Protoheme biosynthesis in Xylanimonas protaetiae

Class: Porphyrin-containing compound metabolism. Proteins placed by automatic annotation (unreviewed entries).

Member: coproporphyrin ferrochelatase (EC 4.99.1.9). Genes: cpfC (ET471_01925, A0A4V0YFU7)
  Fe-coproporphyrin III + 2 H(+) = coproporphyrin III + Fe(2+) [RHEA:49572]
